Taurine and hypotaurine metabolism - Aromatoleum petrolei
KEGG pathway apet00430
Organism: Aromatoleum petrolei (Prokaryotes > Bacteria > Betaproteobacteria > Aromatoleum)
The steps and any description are KEGG's general ones. This genome's genes are matched to them by orthology.
Class: Metabolism > Metabolism of other amino acids

[Phosphate acetyltransferase-acetate kinase pathway, acetyl-CoA => acetate (module M00579, complete in this genome)]
1) Acetyl-CoA <=> Acetyl phosphate. Acetyl-CoA + Orthophosphate <=> CoA + Acetyl phosphate (R00230, EC 2.3.1.8). Catalysed by phosphate acetyltransferase: pta (ToN1_13780), ToN1_21280.
2) Acetyl phosphate <=> Acetate. ATP + Acetate <=> ADP + Acetyl phosphate (R00315, EC 2.7.2.1). Catalysed by acetate kinase: ackA (ToN1_21290).

[Further reactions]
  Sulfoacetaldehyde => Acetyl phosphate + Sulfite. Sulfoacetaldehyde + Orthophosphate <=> Acetyl phosphate + Sulfite (R05651, EC 2.3.3.15). Catalysed by sulfoacetaldehyde acetyltransferase: xsc (ToN1_13640).
  L-Glutamate => 2-Oxoglutarate. L-Glutamate + NAD+ + H2O <=> 2-Oxoglutarate + Ammonia + NADH + H+ (R00243, EC 1.4.1.2). Catalysed by glutamate dehydrogenase: gdh (ToN1_29780).
  Taurine => Sulfoacetaldehyde. Taurine + H2O + 2 Ferricytochrome c <=> Sulfoacetaldehyde + Ammonia + 2 Ferrocytochrome c + 2 H+ (R01685, EC 1.4.2.-). Catalysed by taurine dehydrogenase small subunit: ToN1_13600; taurine dehydrogenase large subunit: ToN1_13590.
  Taurine => 5-L-Glutamyl-taurine. (5-L-Glutamyl)-peptide + Taurine <=> Peptide + 5-L-Glutamyl-taurine (R01687, EC 2.3.2.2). Catalysed by gamma-glutamyltranspeptidase / glutathione hydrolase: ggt (ToN1_36600).
  L-Alanine <=> Pyruvate. L-Alanine + NAD+ + H2O <=> Pyruvate + Ammonia + NADH + H+ (R00396, EC 1.4.1.1). Catalysed by alanine dehydrogenase: ald (ToN1_25180).

[Modules complete in this genome]
  Phosphate acetyltransferase-acetate kinase pathway, acetyl-CoA => acetate (M00579)
